DNA replication in Nitrosomonas ureae

Class: Genetic information processing. Proteins placed by automatic annotation (unreviewed entries).

Member: ribonucleoside-diphosphate reductase (EC 1.17.4.1). Genes: SAMN05216406_11259 (A0A0S3AFY3), SAMN05216406_11258 (A0A1H2EG82)
  a 2'-deoxyribonucleoside 5'-diphosphate + [thioredoxin]-disulfide + H2O = a ribonucleoside 5'-diphosphate + [thioredoxin]-dithiol [RHEA:23252]
